Potri.018G028000 targets (part 2 of 3)
Populus trichocarpa, PlantRegMap

Method: promoter scan with the factor's binding motif, no further support

Genes with the motif in their promoter, continued:
Potri.015G051600, Potri.005G157400, Potri.011G152300, Potri.008G182100, Potri.015G029700, Potri.018G104900, Potri.016G011500, Potri.017G141800, Potri.006G037500, Potri.018G024500, Potri.014G062000, Potri.015G103100, Potri.011G085200, Potri.T003500, Potri.006G018900, Potri.006G132300, Potri.019G094400, Potri.T139000, Potri.012G106600, Potri.017G115700, Potri.015G132700, Potri.008G117900, Potri.001G186900, Potri.016G001700, Potri.017G060400,
Potri.014G099900, Potri.002G176600, Potri.007G081600, Potri.014G123000, Potri.001G079900, Potri.003G041900, Potri.015G043600, Potri.001G416900, Potri.015G082500, Potri.002G190200, Potri.005G131800, Potri.004G234800, Potri.009G135500, Potri.016G056600, Potri.006G018800, Potri.004G194600, Potri.019G123400, Potri.010G009300, Potri.019G114100, Potri.019G010400, Potri.003G124900, Potri.013G112100, Potri.001G018300, Potri.009G168200, Potri.003G024400,
Potri.001G329400, Potri.003G222300, Potri.012G135700, Potri.004G121100, Potri.016G131200, Potri.011G063400, Potri.017G119700, Potri.T068900, Potri.003G081200, Potri.006G281000, Potri.018G070600, Potri.002G204000, Potri.003G129300, Potri.018G081000, Potri.015G079300, Potri.001G247800, Potri.018G027100, Potri.001G233700, Potri.001G110100, Potri.001G045100, Potri.015G050600, Potri.019G089700, Potri.006G191500, Potri.002G191600, Potri.005G082600,
Potri.011G023400, Potri.008G194700, Potri.005G231100, Potri.014G046300, Potri.010G180700, Potri.010G075000, Potri.001G464500, Potri.010G048600, Potri.010G094800, Potri.014G183600, Potri.011G065900, Potri.013G112400, Potri.002G132500, Potri.019G076900, Potri.007G093300, Potri.007G057700, Potri.T039400, Potri.T012400, Potri.007G004100, Potri.012G095700, Potri.004G178900, Potri.T005600, Potri.004G213200, Potri.010G174600, Potri.017G090500,
Potri.004G204100, Potri.T108100, Potri.010G153500, Potri.016G130900, Potri.016G082700, Potri.006G259900, Potri.018G134800, Potri.008G001900, Potri.014G004100, Potri.016G020800, Potri.010G108000, Potri.001G115400, Potri.007G048400, Potri.005G259000, Potri.005G109900, Potri.005G258400, Potri.001G218500, Potri.016G080900, Potri.004G076500, Potri.016G137600, Potri.010G195700, Potri.T068300, Potri.014G091200, Potri.001G220100, Potri.002G008500,
Potri.011G042500, Potri.015G074400, Potri.004G204000, Potri.004G201600, Potri.010G062800, Potri.005G063700, Potri.012G124600, Potri.001G434800, Potri.002G079200, Potri.005G233300, Potri.004G111200, Potri.005G114700, Potri.008G167100, Potri.005G117500, Potri.T092600, Potri.008G109700, Potri.018G125200, Potri.011G071800, Potri.018G045100, Potri.001G209300, Potri.019G089300, Potri.007G064400, Potri.002G136600, Potri.003G050100, Potri.008G013200,
Potri.014G143900, Potri.007G025500, Potri.005G259200, Potri.009G050800, Potri.006G041700, Potri.003G148700, Potri.003G097300, Potri.005G005000, Potri.015G046600, Potri.010G130700, Potri.005G007700, Potri.004G081700, Potri.003G202500, Potri.018G061000, Potri.012G094300, Potri.010G054600, Potri.001G269600, Potri.T027700, Potri.017G078100, Potri.001G151500, Potri.010G102300, Potri.005G232200, Potri.006G172400, Potri.009G103600, Potri.010G126600,
Potri.008G160400, Potri.018G047800, Potri.010G106300, Potri.019G038300, Potri.003G024000, Potri.010G192400, Potri.013G042200, Potri.001G294900, Potri.013G064400, Potri.012G107300, Potri.003G215800, Potri.014G103800, Potri.016G076100, Potri.010G236900, Potri.012G052200, Potri.007G042400, Potri.014G005000, Potri.003G103800, Potri.015G031300, Potri.015G111200, Potri.015G064500, Potri.013G045400, Potri.003G186000, Potri.011G166300, Potri.001G281700,
Potri.003G138500, Potri.019G049900, Potri.015G096500, Potri.001G040900, Potri.018G048100, Potri.T030100, Potri.011G102800, Potri.005G144100, Potri.003G060000, Potri.006G098000, Potri.017G076500, Potri.008G031400, Potri.003G039000, Potri.010G092500, Potri.001G032300, Potri.005G116200, Potri.002G195500, Potri.001G335700, Potri.015G121100, Potri.005G068900, Potri.001G337200, Potri.005G258600, Potri.019G002300, Potri.012G064700, Potri.002G212400,
Potri.018G135100, Potri.009G008800, Potri.014G058300, Potri.006G127400, Potri.006G198700, Potri.008G090900, Potri.005G034900, Potri.007G119400, Potri.004G232500, Potri.001G367700, Potri.018G106600, Potri.014G187700, Potri.003G062400, Potri.005G224400, Potri.016G002000, Potri.017G155100, Potri.014G189300, Potri.008G225700, Potri.010G165100, Potri.002G086000, Potri.008G088000, Potri.006G095200, Potri.008G129800, Potri.004G074100, Potri.017G118100,
Potri.019G128100, Potri.016G037400, Potri.T073700, Potri.014G052200, Potri.011G044000, Potri.006G123700, Potri.011G069200, Potri.004G223000, Potri.015G070200, Potri.005G087500, Potri.004G037700, Potri.014G052900, Potri.001G155000, Potri.010G089200, Potri.017G023300, Potri.016G129100, Potri.005G222800, Potri.008G142200, Potri.004G235100, Potri.014G189200, Potri.015G031200, Potri.004G219800, Potri.006G271700, Potri.010G000300, Potri.002G047000,
Potri.003G070700, Potri.003G073100, Potri.016G143000, Potri.016G088500, Potri.008G007000, Potri.002G159500, Potri.011G007700, Potri.003G027900, Potri.012G037200, Potri.006G008000, Potri.003G161400, Potri.012G009300, Potri.008G170400, Potri.006G084300, Potri.010G124400, Potri.009G108100, Potri.003G088400, Potri.002G043500, Potri.010G020200, Potri.005G119500, Potri.010G005400, Potri.001G231700, Potri.010G097900, Potri.005G185600, Potri.017G085100,
Potri.014G154000, Potri.018G019600, Potri.012G128300, Potri.004G136000, Potri.014G127100, Potri.009G135300, Potri.004G093700, Potri.009G034800, Potri.002G133700, Potri.005G137300, Potri.006G019500, Potri.018G072300, Potri.006G111600, Potri.006G136100, Potri.006G201400, Potri.015G075700, Potri.011G055800, Potri.019G013000, Potri.004G078000, Potri.017G098200, Potri.018G031100, Potri.004G084700, Potri.002G160800, Potri.008G141700, Potri.004G076400,
Potri.004G014700, Potri.001G396500, Potri.003G099900, Potri.002G119300, Potri.019G003800, Potri.002G079100, Potri.013G095300, Potri.001G162400, Potri.010G253800, Potri.001G153700, Potri.003G061200, Potri.019G012700, Potri.001G443100, Potri.009G148700, Potri.007G094300, Potri.011G103100, Potri.010G073300, Potri.001G338100, Potri.014G170600, Potri.004G058800, Potri.015G102700, Potri.002G155800, Potri.001G328900, Potri.003G002500, Potri.014G053600,
Potri.019G001400, Potri.002G066700, Potri.001G397000, Potri.009G010200, Potri.004G182700, Potri.002G049800, Potri.001G195500, Potri.005G135000, Potri.018G000700, Potri.007G004300, Potri.013G043600, Potri.012G033100, Potri.001G191500, Potri.005G020300, Potri.004G222400, Potri.017G045300, Potri.014G177800, Potri.002G237700, Potri.012G010500, Potri.007G093900, Potri.008G118900, Potri.010G113600, Potri.016G042400, Potri.005G103500, Potri.015G053300,
Potri.012G025400, Potri.001G388500, Potri.006G219800, Potri.004G149000, Potri.003G203800, Potri.013G026500, Potri.005G014500, Potri.006G251800, Potri.T002800, Potri.016G011900, Potri.004G055500, Potri.016G071300, Potri.010G122200, Potri.011G098200, Potri.004G081200, Potri.005G218700, Potri.016G065400, Potri.019G014700, Potri.017G097900, Potri.001G473400, Potri.007G102100, Potri.019G000200, Potri.006G001100, Potri.T144400, Potri.018G041200,
Potri.007G120400, Potri.003G208300, Potri.005G159700, Potri.006G271600, Potri.001G034500, Potri.001G115000, Potri.001G084100, Potri.006G218300, Potri.003G060400, Potri.006G263200, Potri.017G097300, Potri.003G207800, Potri.008G028400, Potri.010G081400, Potri.018G093000, Potri.001G406800, Potri.010G038200, Potri.014G178300, Potri.011G165100, Potri.011G082000, Potri.003G160100, Potri.009G128400, Potri.010G229800, Potri.005G244600, Potri.002G058400,
Potri.013G044500, Potri.015G015100, Potri.002G203200, Potri.015G097900, Potri.006G124700, Potri.014G097100, Potri.010G165000, Potri.010G223000, Potri.018G143500, Potri.001G182300, Potri.007G055700, Potri.001G249700, Potri.007G000600, Potri.005G017700, Potri.016G139700, Potri.006G144700, Potri.008G125500, Potri.T061500, Potri.015G082300, Potri.003G063400, Potri.018G096700, Potri.019G029700, Potri.004G073500, Potri.008G037600, Potri.005G111000,
Potri.001G251000, Potri.001G120700, Potri.001G455300, Potri.016G128400, Potri.011G050800, Potri.009G084700, Potri.016G097900, Potri.008G176900, Potri.004G167700, Potri.014G006200, Potri.010G123600, Potri.001G230100, Potri.008G060700, Potri.002G201900, Potri.012G077800, Potri.013G106900, Potri.009G159300, Potri.002G140200, Potri.009G083100, Potri.008G209900, Potri.T024000, Potri.014G076900, Potri.001G300700, Potri.011G001100, Potri.T119300,
Potri.002G014000, Potri.002G122900, Potri.006G023500, Potri.T164900, Potri.010G214100, Potri.006G121600, Potri.006G157800, Potri.015G012400, Potri.012G122900, Potri.011G130100, Potri.012G070200, Potri.007G106900, Potri.002G011000, Potri.007G147300, Potri.017G098000, Potri.012G105400, Potri.005G259100, Potri.001G416700, Potri.014G095700, Potri.018G085300, Potri.012G128700, Potri.008G047700, Potri.005G066600, Potri.004G107200, Potri.001G095600,
Potri.T164800, Potri.001G283700, Potri.002G119400, Potri.006G192100, Potri.005G198600, Potri.002G112300, Potri.006G066400, Potri.005G148600, Potri.T150000, Potri.014G167500, Potri.006G036300, Potri.012G131800, Potri.012G117000, Potri.009G064700, Potri.004G183200, Potri.004G197700, Potri.010G189900, Potri.001G090600, Potri.005G009200, Potri.004G189400, Potri.014G187200, Potri.001G145000, Potri.016G101100, Potri.016G089000, Potri.016G064300,
Potri.004G219900, Potri.004G232100, Potri.017G099100, Potri.001G140200, Potri.009G063700, Potri.003G071800, Potri.010G029500, Potri.009G069200, Potri.001G053400, Potri.015G082000, Potri.018G103700, Potri.T031000, Potri.006G231800, Potri.015G126900, Potri.003G011500, Potri.001G276600, Potri.010G001300, Potri.017G057400, Potri.010G061900, Potri.001G294100, Potri.014G179300, Potri.016G028500, Potri.008G062000, Potri.011G109300, Potri.018G034000,
Potri.001G260700, Potri.001G167300, Potri.018G127900, Potri.017G044500, Potri.004G045700, Potri.001G327400, Potri.008G024000, Potri.001G428500, Potri.005G103800, Potri.005G044200, Potri.017G003700, Potri.008G153900, Potri.002G033000, Potri.015G084800, Potri.004G231100, Potri.002G192900, Potri.014G009900, Potri.005G182800, Potri.008G062200, Potri.004G178100, Potri.016G089800, Potri.010G126400, Potri.009G112600, Potri.008G082800, Potri.006G276400,
Potri.003G001300, Potri.004G029900, Potri.018G102100, Potri.002G101100, Potri.016G140700, Potri.017G113400, Potri.T181200, Potri.016G143700, Potri.002G078900, Potri.006G271500, Potri.008G019100, Potri.009G085200, Potri.001G109800, Potri.001G397400, Potri.013G154300, Potri.004G048600, Potri.008G122700, Potri.001G402600, Potri.012G126400, Potri.010G167600, Potri.015G091200, Potri.006G049700, Potri.004G139500, Potri.013G011300, Potri.017G094300,
Potri.006G036600, Potri.005G082200, Potri.004G232000, Potri.015G020900, Potri.007G115600, Potri.014G139800, Potri.011G100800, Potri.004G184700, Potri.017G013600, Potri.009G051500, Potri.015G045500, Potri.018G142900, Potri.012G006100, Potri.006G015900, Potri.002G090300, Potri.002G194400, Potri.003G066900, Potri.012G117400, Potri.011G043700, Potri.003G189300, Potri.010G058200, Potri.T129900, Potri.018G099800, Potri.002G076900, Potri.009G003800,
Potri.002G025700, Potri.007G120300, Potri.T009300, Potri.010G205200, Potri.010G048200, Potri.005G098100, Potri.001G364800, Potri.004G018300, Potri.006G090700, Potri.005G087800, Potri.014G197700, Potri.005G133200, Potri.002G083000, Potri.006G170500, Potri.012G076900, Potri.008G080800, Potri.017G097800, Potri.007G074800, Potri.005G006100, Potri.001G259600, Potri.005G255100, Potri.006G179200, Potri.005G042600, Potri.017G064800, Potri.008G096700,
Potri.017G026600, Potri.014G146500, Potri.018G129100, Potri.009G050600, Potri.003G012600, Potri.003G146200, Potri.014G149600, Potri.001G325800, Potri.005G196900, Potri.002G260500, Potri.015G058800, Potri.001G327600, Potri.T026800, Potri.018G104300, Potri.006G200000, Potri.014G116800, Potri.005G242400, Potri.019G023900, Potri.009G077600, Potri.013G085800, Potri.010G080100, Potri.001G427500, Potri.005G136700, Potri.006G226900, Potri.001G377200,
Potri.004G033500, Potri.016G015100, Potri.007G093000, Potri.015G066500, Potri.001G223000, Potri.002G195000, Potri.016G076400, Potri.002G099000, Potri.003G124700, Potri.001G343800, Potri.001G323400, Potri.001G080600, Potri.017G041000, Potri.008G185600, Potri.004G064400, Potri.002G224000, Potri.001G375600, Potri.014G105300, Potri.001G336700, Potri.006G078900, Potri.006G276600, Potri.T047000, Potri.004G082100, Potri.T137500, Potri.011G068100,
Potri.013G149500, Potri.002G223400, Potri.009G012700, Potri.017G043300, Potri.009G101900, Potri.018G010200, Potri.004G025000, Potri.008G028200, Potri.014G056600, Potri.019G022500, Potri.016G099900, Potri.001G449200, Potri.016G136900, Potri.016G072500, Potri.004G139600, Potri.006G128300, Potri.002G123600, Potri.005G135600, Potri.007G135700, Potri.008G225900, Potri.T046700, Potri.001G471700, Potri.006G058400, Potri.001G229400, Potri.007G105200,
Potri.005G036300, Potri.004G030300, Potri.001G390200, Potri.015G057300, Potri.017G040500, Potri.013G006400, Potri.013G069900, Potri.001G163600, Potri.008G167400, Potri.005G131000, Potri.008G003800, Potri.014G070100, Potri.001G060900, Potri.012G074600, Potri.012G056100, Potri.006G085100, Potri.001G338500, Potri.002G001600, Potri.016G106200, Potri.016G057000, Potri.004G050300, Potri.014G171200, Potri.009G094100, Potri.007G076600, Potri.T116100,
Potri.T149200, Potri.002G190800, Potri.016G124700, Potri.016G102400, Potri.001G096100, Potri.001G260000, Potri.008G045100, Potri.002G258900, Potri.010G204900, Potri.001G004900, Potri.001G123300, Potri.013G076800, Potri.006G242600, Potri.006G095100, Potri.001G250900, Potri.014G146700, Potri.001G399000, Potri.011G153000, Potri.T150400, Potri.002G115500, Potri.005G067300, Potri.010G154500, Potri.014G054300, Potri.001G455800, Potri.010G192600,
Potri.005G096000, Potri.002G111100, Potri.007G026200, Potri.001G223100, Potri.019G030000, Potri.019G098600, Potri.005G110900, Potri.017G060500, Potri.009G010100, Potri.018G082600, Potri.014G139700, Potri.003G035000, Potri.019G062300, Potri.T170200, Potri.016G033500, Potri.T012300, Potri.003G013000, Potri.001G410900, Potri.002G174100, Potri.001G437800, Potri.T005100, Potri.002G201100, Potri.002G097200, Potri.012G022500, Potri.005G051800,
Potri.019G127700, Potri.003G208700, Potri.004G091000, Potri.006G230600, Potri.002G203500, Potri.003G152700, Potri.014G111800, Potri.003G204200, Potri.002G051500, Potri.002G097900, Potri.002G259000, Potri.008G136300, Potri.002G199500, Potri.001G098200, Potri.018G150200, Potri.001G217600, Potri.005G016300, Potri.002G163300, Potri.015G062700, Potri.010G063500, Potri.014G133900, Potri.011G039500, Potri.012G029700, Potri.006G189200, Potri.005G043500,
Potri.008G117700, Potri.017G041400, Potri.018G082100, Potri.001G068200, Potri.005G222500, Potri.018G046600, Potri.001G128200, Potri.005G096400, Potri.018G147100, Potri.003G116200, Potri.002G187600, Potri.002G053300, Potri.008G023300, Potri.012G039700, Potri.001G281800, Potri.006G153300, Potri.019G032100, Potri.014G052500, Potri.003G077000, Potri.011G159800, Potri.009G114800, Potri.019G015600, Potri.012G090500, Potri.005G029900, Potri.016G100000,
Potri.002G110300, Potri.011G141200, Potri.006G123800, Potri.005G157300, Potri.001G025600, Potri.016G072200, Potri.012G109300, Potri.010G194200, Potri.001G241000, Potri.019G108300, Potri.006G198400, Potri.005G159500, Potri.015G121700, Potri.012G006000, Potri.017G106800, Potri.010G208800, Potri.005G251100, Potri.002G017200, Potri.013G058800, Potri.011G087800, Potri.013G004400, Potri.001G237100, Potri.008G191400, Potri.007G071800, Potri.001G199100,
Potri.002G165400, Potri.002G239800, Potri.004G223200, Potri.014G002600, Potri.014G083600, Potri.001G075700, Potri.010G167200, Potri.017G058400, Potri.017G071900, Potri.014G196600, Potri.017G086200, Potri.001G012500, Potri.007G113200, Potri.015G091900, Potri.010G177300, Potri.003G144700, Potri.011G075200, Potri.010G123300, Potri.003G192000, Potri.008G188400, Potri.006G060500, Potri.014G061100, Potri.010G034100, Potri.008G194900, Potri.018G066400,
Potri.007G086600, Potri.011G019900, Potri.012G144200, Potri.014G128300, Potri.007G084300, Potri.004G079800, Potri.014G126100, Potri.010G187400, Potri.005G050700, Potri.005G126400, Potri.004G034100, Potri.011G066200, Potri.017G064700, Potri.015G144200, Potri.009G112700, Potri.017G103200, Potri.005G115300, Potri.001G009600, Potri.005G201800, Potri.018G039100, Potri.004G068000, Potri.006G140900, Potri.T103400, Potri.001G298900, Potri.005G164600,
Potri.001G470600, Potri.007G028600, Potri.002G231300, Potri.007G105400, Potri.002G188200, Potri.001G314400, Potri.003G192700, Potri.001G066200, Potri.010G181200, Potri.017G096900, Potri.010G048400, Potri.001G263500, Potri.T163000, Potri.012G108700, Potri.002G244900, Potri.011G169800, Potri.011G136000, Potri.005G226900, Potri.010G165200, Potri.015G118000, Potri.010G249800, Potri.015G104600, Potri.001G371500, Potri.004G187800, Potri.008G100700,
Potri.017G038600, Potri.012G065000, Potri.019G134000, Potri.010G169800, Potri.006G021500, Potri.T150600, Potri.001G000200, Potri.012G116500, Potri.012G030800, Potri.001G385900, Potri.001G213700, Potri.003G095700, Potri.009G068300, Potri.005G114900, Potri.019G052400, Potri.018G094200, Potri.003G114500, Potri.012G055500, Potri.013G008900, Potri.015G092100, Potri.001G239100, Potri.002G188900, Potri.018G151200, Potri.007G002900, Potri.014G131400,
Potri.006G240400, Potri.001G309500, Potri.001G353500, Potri.008G116900, Potri.001G394900, Potri.003G172000, Potri.003G197800, Potri.T181900, Potri.004G170100, Potri.006G237200, Potri.003G103400, Potri.006G226400, Potri.007G063500, Potri.T015200, Potri.001G029600, Potri.006G114400, Potri.008G181000, Potri.006G201100, Potri.008G060100, Potri.004G220200, Potri.005G099800, Potri.014G146100, Potri.011G078600, Potri.006G207000, Potri.018G091500,
Potri.006G221600, Potri.001G269700, Potri.002G129300, Potri.018G116700, Potri.014G023500, Potri.003G124100, Potri.002G029400, Potri.014G132500, Potri.006G217400, Potri.019G073100, Potri.016G075000, Potri.019G115400, Potri.015G121900, Potri.007G009200, Potri.001G214200, Potri.004G045600, Potri.010G009900, Potri.006G065300, Potri.018G128400, Potri.002G245600, Potri.011G090000, Potri.013G052200, Potri.018G123700, Potri.018G098000, Potri.010G151300,
Potri.014G165100, Potri.007G065700, Potri.015G122200, Potri.018G133800, Potri.010G192900, Potri.003G178200, Potri.010G054400, Potri.001G410400, Potri.007G145300, Potri.007G087200, Potri.012G116400, Potri.007G111300, Potri.006G197200, Potri.002G240600, Potri.008G222600, Potri.015G080900, Potri.016G092500, Potri.004G061800, Potri.015G004500, Potri.015G122500, Potri.005G147100, Potri.T036600, Potri.007G124000, Potri.011G149100, Potri.006G137100,
Potri.001G265400, Potri.002G133300, Potri.001G264900, Potri.009G014300, Potri.005G208500, Potri.T165100, Potri.002G256200, Potri.019G012400, Potri.004G052500, Potri.011G010200, Potri.008G035600, Potri.001G174100, Potri.013G133400, Potri.004G120900, Potri.T026700, Potri.013G013100, Potri.004G086100, Potri.001G152200, Potri.005G159200, Potri.002G018000, Potri.004G085000, Potri.016G003300, Potri.014G021800, Potri.002G076400, Potri.015G068900,
Potri.002G049000, Potri.002G049500, Potri.008G123000, Potri.015G000600, Potri.001G254300, Potri.016G111600, Potri.010G240900, Potri.003G092200, Potri.014G006600, Potri.017G134300, Potri.009G162100, Potri.006G105700, Potri.018G013000, Potri.004G222000, Potri.010G167700, Potri.016G018500, Potri.006G128700, Potri.007G002500, Potri.014G195400, Potri.007G113600, Potri.008G141600, Potri.005G146200, Potri.006G075000, Potri.017G085900, Potri.002G088200,
Potri.003G005500, Potri.001G225600, Potri.016G087400, Potri.004G021100, Potri.012G145400, Potri.004G163300, Potri.013G027600, Potri.006G215700, Potri.T036300, Potri.010G181300, Potri.008G126900, Potri.009G116500, Potri.003G008800, Potri.007G145900, Potri.008G209600, Potri.012G056200, Potri.016G081500, Potri.003G219800, Potri.018G059200, Potri.012G111200, Potri.015G038800, Potri.009G127700, Potri.014G109200, Potri.011G153400, Potri.003G213400,
Potri.002G208800, Potri.015G105100, Potri.008G214500, Potri.011G023700, Potri.013G033000, Potri.002G036400, Potri.001G408600, Potri.005G183700, Potri.T147800, Potri.019G066800, Potri.006G021200, Potri.010G016600, Potri.013G157300, Potri.T125100, Potri.001G025900, Potri.001G171100, Potri.006G104100, Potri.010G095500, Potri.011G116000, Potri.003G172400, Potri.005G031400, Potri.004G176700, Potri.006G067900, Potri.006G226500, Potri.002G064400,
Potri.014G069300, Potri.015G041200, Potri.T093100, Potri.011G154000, Potri.013G071100, Potri.001G342600, Potri.017G154000, Potri.005G010200, Potri.004G002000, Potri.015G087900, Potri.005G238500, Potri.T117000, Potri.014G090500, Potri.016G127700, Potri.006G253500, Potri.017G042700, Potri.003G052200, Potri.002G247100, Potri.010G118000, Potri.018G058400, Potri.010G084500, Potri.019G074100, Potri.011G105500, Potri.001G130500, Potri.006G257500,
Potri.019G055100, Potri.018G005400, Potri.009G077000, Potri.012G113100, Potri.003G032200, Potri.008G177400, Potri.008G068500, Potri.016G134900, Potri.008G149600, Potri.010G188100, Potri.012G123200, Potri.004G138700, Potri.013G069700, Potri.014G084300, Potri.004G076100, Potri.010G003700, Potri.006G198200, Potri.T053500, Potri.002G031900, Potri.014G168200, Potri.003G149100, Potri.003G045800, Potri.014G087500, Potri.008G179500, Potri.019G121500,
Potri.006G150700, Potri.010G191500, Potri.005G087300, Potri.003G105200, Potri.015G128000, Potri.015G040300, Potri.005G162700, Potri.013G059300, Potri.017G131000, Potri.011G111700, Potri.012G050200, Potri.001G195000, Potri.010G030600, Potri.012G036700, Potri.007G068200, Potri.006G182300, Potri.017G054700, Potri.006G218700, Potri.014G039800, Potri.001G290100, Potri.006G174000, Potri.T049900, Potri.018G075800, Potri.003G008400, Potri.006G124200,
Potri.003G012300, Potri.017G098400, Potri.004G072100, Potri.004G107400, Potri.008G050300, Potri.003G027000, Potri.005G179500, Potri.006G145100, Potri.001G185600, Potri.001G407800, Potri.001G006500, Potri.016G138200, Potri.012G058900, Potri.007G071600, Potri.019G097800, Potri.003G146500, Potri.006G199100, Potri.006G026500, Potri.008G008300, Potri.001G136500, Potri.001G248000, Potri.010G033400, Potri.009G135600, Potri.009G060100, Potri.011G063700,
Potri.016G106700, Potri.005G005200, Potri.014G114800, Potri.016G083400, Potri.001G231800, Potri.010G034200, Potri.002G249700, Potri.006G145400, Potri.010G006500, Potri.011G107600, Potri.017G105000, Potri.001G191600, Potri.002G002900, Potri.T135400, Potri.016G023100, Potri.002G208200, Potri.005G059000, Potri.010G086200, Potri.007G035900, Potri.003G179800, Potri.009G133400, Potri.011G051900, Potri.004G171900, Potri.005G008000, Potri.002G214500
